Polynucleobacter paneuropaeus AP-SaBe1-20-G4

Carbohydrate-active enzymes of this genome, by CAZy family (locus or protein name [GenBank protein]).
Taxonomy ID: 2527775
Lineage: cellular organisms; Bacteria; Pseudomonadati; Pseudomonadota; Betaproteobacteria; Burkholderiales; Burkholderiaceae; Polynucleobacter
Glycoside Hydrolases (GH) in 7 proteins; GlycosylTransferases (GT) in 28 proteins; Carbohydrate Esterases (CE) in 1 proteins; Carbohydrate-Binding Modules (CBM) in 1 proteins

GH3 (1): G6681_06185 (NagZ) [QWD31324.1]
GH23 (3): G6681_01895 [QWD30562.1]; G6681_05170 [QWD31890.1]; G6681_08405 [QWD31930.1]
GH33 (1): G6681_06000 [QWD31289.1]
GH102 (1): G6681_00845 [QWD30379.1]
GH103 (1): G6681_06425 [QWD31370.1]
GT2 (7): G6681_01635 [QWD30519.1]; G6681_02275 [QWD30628.1]; G6681_06080 [QWD31305.1]; G6681_01670 [QWD30526.1]; G6681_01350 [QWD30469.1]; G6681_02280 [QWD30629.1]; G6681_01650 (fragment) [QWD30522.1]
GT4 (4): G6681_05030 [QWD31117.1]; G6681_01710 [QWD30534.1]; G6681_06815 [QWD31442.1]; G6681_01665 [QWD30525.1]
GT9 (3): G6681_01385 (WaaC) [QWD30475.1]; G6681_07490 (WaaF) [QWD31562.1]; G6681_02270 [QWD30627.1]
GT11 (1): G6681_01655 [QWD30523.1]
GT17 (1): G6681_01355 (fragment) [QWD30470.1]
GT19 (1): G6681_03060 (LpxB) [QWD30769.1]
GT28 (1): G6681_00930 (MurG) [QWD31821.1]
GT30 (1): G6681_07375 [QWD31540.1]
GT41 (2): G6681_00640 [QWD30341.1]; G6681_00645 [QWD30342.1]
GT51 (2): G6681_01190 (MtgA) [QWD30439.1]; G6681_00495 [QWD30314.1]
GT83 (1): G6681_06070 [QWD31303.1]
GT104 (1): G6681_06175 (EarP) [QWD31322.1]
GT119 (2): G6681_00925 (FtsW) [QWD30393.1]; G6681_08535 (RodA) [QWD31752.1]
GTnc (1): G6681_01330 [QWD30465.1]
CE11 (1): G6681_00965 [QWD31822.1]
CBM50 (1): G6681_03640 [QWD30879.1]